One subsystem of EMBL GEMs Insolitispirillum peregrinum DSM 11589, a genome-scale metabolic model of Insolitispirillum peregrinum DSM 11589: 95 reactions and 99 genes.
The model file names no subsystems; reactions are grouped by the subsystem or pathway that their identifiers have in BiGG, VMH, KEGG or MetaCyc, so a group may be only a fragment of its pathway.

1. 2hh24dd hydratase
   H2O + 2-Hydroxyhepta-2-4-dienedioate -> 2,4-Dihydroxyhept-2-enedioate  (cytosol)
   Genes: WP_076398279.1 or WP_076400986.1

2. 2,4-dihydroxyhept-2-ene-1,7-dioic acid aldolase, EC 4.1.2.52
   2,4-Dihydroxyhept-2-enedioate -> Pyruvate + Succinic semialdehyde  (cytosol)
   Genes: WP_076400985.1

3. Methylisocitrate lyase, EC 4.1.3.30
   Methylisocitrate <-> Pyruvate + Succinate  (cytosol)
   Genes: WP_076400972.1

4. Propanoyl-CoA: succinate CoA-transferase, EC 2.8.3.1
   Propanoyl-CoA + Succinate -> Propionate (n-C3:0) + Succinyl-CoA  (cytosol)
   Genes: WP_076400688.1

5. Acetate-CoA ligase (ADP-forming), EC 6.2.1.13
   ATP + Coenzyme A + Propionate (n-C3:0) -> ADP + Phosphate + Propanoyl-CoA  (cytosol)
   Genes: WP_076399184.1

6. 2-methylcitrate synthase, EC 2.3.3.5
   H2O + Oxaloacetate + Propanoyl-CoA -> 2-Methylcitrate + Coenzyme A + H+  (cytosol)
   Genes: WP_076401295.1

7. 2-methylcitrate dehydratase, EC 4.2.1.79
   2-Methylcitrate -> Cis-2-Methylaconitate + H2O  (cytosol)

8. 2-methylisocitrate dehydratase, EC 4.2.1.99
   Cis-2-Methylaconitate + H2O <-> Methylisocitrate  (cytosol)
   Genes: WP_076398852.1 or WP_076400970.1

9. Phosphate acetyltransferase, EC 2.3.1.8
   Phosphate + Propanoyl-CoA -> Coenzyme A + Propanoyl phosphate  (cytosol)

10. Propionate kinase, EC 2.7.2.15
   ADP + Propanoyl phosphate <-> ATP + Propionate (n-C3:0)  (cytosol)
   Genes: WP_076398692.1

11. Methylmalonyl-CoA mutase
   Succinyl-CoA -> (S)-Methylmalonyl-CoA  (cytosol)
   Genes: WP_076399316.1

12. Methylmalonyl-CoA decarboxylase, EC 4.1.1.9
   H+ + (S)-Methylmalonyl-CoA -> CO2 + Propanoyl-CoA  (cytosol)

13. Methylmalonyl-CoA epimerase, EC 5.1.99.1
   (R)-Methylmalonyl-CoA <-> (S)-Methylmalonyl-CoA  (cytosol)
   Genes: WP_076398267.1 or WP_076398457.1

14. Methylmalonyl-CoA mutase, EC 5.4.99.2
   Succinyl-CoA -> (R)-Methylmalonyl-CoA  (cytosol)
   Genes: WP_076399316.1 or WP_084194912.1 or (WP_076398649.1 and WP_076398650.1)

15. 3-hydroxycinnamate hydroxylase, EC 1.14.13.127
   3-hydroxycinnamic acid + H+ + Nicotinamide adenine dinucleotide - reduced + O2 -> 2,3-dihydroxicinnamic acid + H2O + Nicotinamide adenine dinucleotide  (cytosol)

16. 2,3-dihydroxycinnamate 1,2-dioxygenase, EC 1.13.11.16
   2,3-dihydroxicinnamic acid + O2 -> H+ + 2-hydroxy-6-ketononatrienedioate  (cytosol)
   Genes: WP_076399302.1

17. 2-hydroxy-6-ketononotrienedioate hydrolase, EC 3.7.1.14
   H2O + 2-hydroxy-6-ketononatrienedioate -> Fumarate + H+ + 2-Oxopent-4-enoate  (cytosol)
   Genes: WP_076399311.1

18. 2-oxopent-4-enoate hydratase, EC 4.2.1.80
   H2O + 2-Oxopent-4-enoate -> 4-Hydroxy-2-oxopentanoate  (cytosol)
   Genes: WP_076400986.1 or WP_076401294.1

19. 4-hydroxy-2-oxopentanoate aldolase, EC 4.1.3.39
   4-Hydroxy-2-oxopentanoate -> Acetaldehyde + Pyruvate  (cytosol)
   Genes: WP_076400967.1

20. Aldehyde dehydrogenase (acetaldehyde, NAD), EC 1.2.1.5
   Acetaldehyde + H2O + Nicotinamide adenine dinucleotide -> Acetate + 2 H+ + Nicotinamide adenine dinucleotide - reduced  (cytosol)
   Genes: WP_076398009.1 or WP_076400481.1 or WP_076400666.1 or WP_076400896.1 or WP_076400949.1 or WP_076401914.1 or WP_076402168.1

21. Aldehyde dehydrogenase (acetaldehyde, NADP), EC 1.2.1.5
   Acetaldehyde + H2O + Nicotinamide adenine dinucleotide phosphate -> Acetate + 2 H+ + Nicotinamide adenine dinucleotide phosphate - reduced  (cytosol)
   Genes: WP_076400666.1 or WP_076400896.1

22. 5-dehydro-D-gluconate reductase, EC 1.1.1.69
   5-Dehydro-D-gluconate + H+ + Nicotinamide adenine dinucleotide phosphate - reduced <-> D-Gluconate + Nicotinamide adenine dinucleotide phosphate  (cytosol)
   Genes: WP_076402182.1

23. Arabinose-5-phosphate isomerase, EC 5.3.1.13
   D-Ribulose 5-phosphate <-> D-Arabinose 5-phosphate  (cytosol)
   Genes: WP_076400733.1 or WP_084194673.1

24. Arbutin 6-phosphate glucohydrolase, EC 3.2.1.86
   Arbutin 6-phosphate + H2O -> D-Glucose 6-phosphate + Hydroquinone  (cytosol)
   Genes: WP_076401277.1

25. N-acetylmuramate 6-phosphate hydrolase, EC 4.2.1.126
   N-acetylmuramate 6-phosphate + H2O -> N-Acetyl-D-glucosamine 6-phosphate + D-Lactate  (cytosol)

26. N-acetylmannosamine 6-phosphate epimerase, EC 5.1.3.9
   N-Acetyl-D-mannosamine 6-phosphate <-> N-Acetyl-D-glucosamine 6-phosphate  (cytosol)

27. Alcohol dehydrogenase (methanol), EC 1.1.1.244
   Methanol + Nicotinamide adenine dinucleotide <-> Formaldehyde + H+ + Nicotinamide adenine dinucleotide - reduced  (cytosol)
   Genes: WP_076399681.1

28. Alcohol dehydrogenase (glycerol), EC 1.1.1.72
   D-Glyceraldehyde + H+ + Nicotinamide adenine dinucleotide - reduced <-> Glycerol + Nicotinamide adenine dinucleotide  (cytosol)
   Genes: WP_076399683.1 or WP_076401122.1

29. Alcohol dehydrogenase (butanol), EC 1.1.1, 1.1.1.-
   Nicotinamide adenine dinucleotide + Butanol <-> Butanal + H+ + Nicotinamide adenine dinucleotide - reduced  (cytosol)
   Genes: WP_076399681.1 or WP_076399683.1

30. Aldehyde dehydrogenase (butanal, NAD)
   Butanal + H2O + Nicotinamide adenine dinucleotide -> Butyrate (n-C4:0) + 2 H+ + Nicotinamide adenine dinucleotide - reduced  (cytosol)
   Genes: WP_076402168.1

31. Acetyl-CoA:butyrate-CoA transferase, EC 2.8.3.8
   Acetyl-CoA + Butyrate (n-C4:0) -> Acetate + Butanoyl-CoA  (cytosol)
   Genes: WP_076399426.1 and WP_076399427.1

32. Aldehyde dehydrogenase (propanal, NADP)
   H2O + Nicotinamide adenine dinucleotide phosphate + Propanal -> 2 H+ + Nicotinamide adenine dinucleotide phosphate - reduced + Propionate (n-C3:0)  (cytosol)
   Genes: WP_076400666.1

33. Altronate hydrolase, EC 4.2.1.7
   D-Altronate -> 2-Dehydro-3-deoxy-D-gluconate + H2O  (cytosol)
   Genes: WP_076400877.1

34. 2-dehydro-3-deoxygluconokinase, EC 2.7.1.45
   2-Dehydro-3-deoxy-D-gluconate + ATP -> 2-Dehydro-3-deoxy-D-gluconate 6-phosphate + ADP + H+  (cytosol)
   Genes: WP_076400883.1

35. N-acetyl-D-mannosamine kinase, EC 2.7.1.60
   N-Acetyl-D-mannosamine + ATP -> N-Acetyl-D-mannosamine 6-phosphate + ADP + H+  (cytosol)
   Genes: WP_076401854.1

36. L-fucose isomerase, EC 5.3.1.3
   D Arabinose <-> D-Ribulose  (cytosol)
   Genes: WP_076400938.1

37. 6-phospho-beta-glucosidase
   H2O + 6pgg c -> D-Glucose 6-phosphate + D-Glucose  (cytosol)
   Genes: WP_076401277.1

38. 3,5-cyclic-nucleotide phosphodiesterase
   H2O + Cyclic diguanosine monophosphate -> H+ + 5-Phosphoguanylyl(3->5)guanosine  (cytosol)
   Genes: WP_076398419.1 or WP_076398669.1 or WP_076399695.1 or WP_076399763.1 or WP_076400701.1 or WP_076401007.1 or WP_076401195.1 or WP_076401486.1 or WP_084194803.1 or WP_084194832.1 or WP_084194862.1 or WP_084194887.1 or WP_084195005.1

39. Cytidine hydrolase, EC 3.2.2.8
   Cytidine + H2O -> Cytosine + D-Ribose  (cytosol)

40. Ribokinase, EC 2.7.1.15
   ATP + D-Ribose -> ADP + H+ + Alpha-D-Ribose 5-phosphate  (cytosol)

41. Phosphopentomutase, EC 5.4.2, 5.4.2.2, 5.4.2.7
   Alpha-D-Ribose 1-phosphate <-> Alpha-D-Ribose 5-phosphate  (cytosol)
   Genes: WP_076398858.1

42. D(-)-tartrate dehydratase, EC 4.2.1.81
   D-tartrate -> H2O + Oxaloacetate  (cytosol)
   Genes: WP_076401152.1

43. Beta-fructofuranosidase, EC 3.2.1.26
   H2O + Sucrose 6-phosphate -> D-Fructose + D-Glucose 6-phosphate  (cytosol)

44. Hexokinase (D-fructose:ATP), EC 2.7.1.4
   ATP + D-Fructose -> ADP + D-Fructose 6-phosphate + H+  (cytosol)
   Genes: WP_076401020.1

45. Mannose-6-phosphate isomerase, EC 5.3.1.8
   D-Mannose 6-phosphate <-> D-Fructose 6-phosphate  (cytosol)
   Genes: WP_076401316.1

46. Formyl-CoA Transferase, EC 2.8.3.16
   Formyl-CoA + Oxalate <-> Formate + Oxalyl-CoA  (cytosol)
   Genes: WP_076401162.1

47. Fructose-1-phosphate kinase, EC 2.7.1.56
   ATP + D-Fructose 1-phosphate -> ADP + D-Fructose 1,6-bisphosphate + H+  (cytosol)
   Genes: WP_084194704.1

48. Galactitol-1-phosphate dehydrogenase, EC 1.1.1.251, 1.1.1.
   Galactitol 1-phosphate + Nicotinamide adenine dinucleotide <-> H+ + Nicotinamide adenine dinucleotide - reduced + D-Tagatose 6-phosphate  (cytosol)
   Genes: WP_076400881.1

49. Phosphofructokinase, EC 2.7.1.56
   ATP + D-Tagatose 6-phosphate -> ADP + H+ + D-Tagatose 1,6-biphosphate  (cytosol)
   Genes: WP_076398195.1 or WP_076398644.1

50. Tagatose-bisphosphate aldolase, EC 4.1.2.40
   D-Tagatose 1,6-biphosphate <-> Dihydroxyacetone phosphate + Glyceraldehyde 3-phosphate  (cytosol)

51. Glucuronate isomerase (D-galacturonate), EC 5.3.1.12
   D-Galacturonate <-> D-Tagaturonate  (cytosol)

52. Tagaturonate reductase, EC 1.1.1.58
   D-Altronate + Nicotinamide adenine dinucleotide <-> H+ + Nicotinamide adenine dinucleotide - reduced + D-Tagaturonate  (cytosol)
   Genes: WP_076400876.1

53. Hydroxypyruvate isomerase, EC 5.3.1.22
   Hydroxypyruvate <-> 2-Hydroxy-3-oxopropanoate  (cytosol)
   Genes: WP_076400362.1

54. Tartronate semialdehyde reductase, EC 1.1.1.60
   2-Hydroxy-3-oxopropanoate + H+ + Nicotinamide adenine dinucleotide - reduced <-> (R)-Glycerate + Nicotinamide adenine dinucleotide  (cytosol)
   Genes: WP_076399447.1

55. Hydroxypyruvate reductase (NADH), EC 1.1.1.81
   H+ + Hydroxypyruvate + Nicotinamide adenine dinucleotide - reduced -> (R)-Glycerate + Nicotinamide adenine dinucleotide  (cytosol)
   Genes: WP_076398486.1 or WP_076399336.1 or WP_076400897.1 or WP_076401130.1

56. Hydroxypyruvate reductase (NADPH), EC 1.1.1.81
   H+ + Hydroxypyruvate + Nicotinamide adenine dinucleotide phosphate - reduced -> (R)-Glycerate + Nicotinamide adenine dinucleotide phosphate  (cytosol)
   Genes: WP_076400897.1

57. Ketoinositol reductase
   Myo-Inositol + Nicotinamide adenine dinucleotide phosphate <-> H+ + Nicotinamide adenine dinucleotide phosphate - reduced + 2-Inosose  (cytosol)
   Genes: WP_084194518.1

58. Lactaldehyde dehydrogenase, EC 1.2.1.22
   H2O + L-Lactaldehyde + Nicotinamide adenine dinucleotide -> 2 H+ + L-Lactate + Nicotinamide adenine dinucleotide - reduced  (cytosol)
   Genes: WP_076400666.1 or WP_076400896.1 or WP_076402168.1

59. Lacaldehyde reductase (S-propane-1,2-diol forming), EC 1.1.1.77
   H+ + L-Lactaldehyde + Nicotinamide adenine dinucleotide - reduced <-> (S)-Propane-1,2-diol + Nicotinamide adenine dinucleotide  (cytosol)
   Genes: WP_076399681.1 or WP_076399683.1

60. Malate decarboxylating oxidoreductase (decarboxylating), EC 1.1.1.83
   D-Malate + Nicotinamide adenine dinucleotide -> CO2 + Nicotinamide adenine dinucleotide - reduced + Pyruvate  (cytosol)
   Genes: WP_076400728.1

61. Phenylacetate-CoA ligase, EC 6.2.1.30
   ATP + Coenzyme A + Phenylacetic acid -> AMP + Phenylacetyl-CoA + Diphosphate  (cytosol)
   Genes: WP_076400712.1 or WP_076400853.1 or WP_076400951.1

62. Ring 1,2-phenylacetyl-CoA epoxidase (NADPH)
   H+ + Nicotinamide adenine dinucleotide phosphate - reduced + O2 + Phenylacetyl-CoA -> H2O + Nicotinamide adenine dinucleotide phosphate + Ring 1,2-epoxyphenylacetyl-CoA  (cytosol)

63. Ring 1,2-epoxyphenylacetyl-CoA isomerase (oxepin-CoA forming)
   Ring 1,2-epoxyphenylacetyl-CoA <-> 2-oxepin-2(3H)-ylideneacetyl-CoA  (cytosol)
   Genes: WP_076400870.1

64. Oxepin-CoA hydrolase/ 3-oxo-5,6-dehydrosuberyl-CoA semialdehyde dehydrogenase (NADP+)
   2-oxepin-2(3H)-ylideneacetyl-CoA + 2 H2O + Nicotinamide adenine dinucleotide phosphate -> 3-oxo-5,6-dehydrosuberyl-CoA + 2 H+ + Nicotinamide adenine dinucleotide phosphate - reduced  (cytosol)

65. 3-oxo-5,6-dehydrosuberyl-CoA thiolase, EC 2.3.1.223
   3-oxo-5,6-dehydrosuberyl-CoA + Coenzyme A -> 2,3-dehydroadipyl-CoA + Acetyl-CoA  (cytosol)
   Genes: WP_076400870.1 and WP_076400872.1

66. 2,3-dehydroadipyl-CoA hydratase, EC 4.2.1.17
   2,3-dehydroadipyl-CoA + H2O <-> (3S)-3-Hydroxyadipyl-CoA  (cytosol)
   Genes: WP_076398612.1 or WP_076399675.1

67. 3-hydroxyadipyl-CoA dehydrogenase (NAD+), EC 1.1.1.35
   (3S)-3-Hydroxyadipyl-CoA + Nicotinamide adenine dinucleotide <-> H+ + Nicotinamide adenine dinucleotide - reduced + 3-Oxoadipyl-CoA  (cytosol)
   Genes: WP_076400386.1

68. Acetyl-CoA:acetoacetyl-CoA transferase, EC 2.8.3.8
   Acetoacetate + Acetyl-CoA -> Acetoacetyl-CoA + Acetate  (cytosol)
   Genes: WP_076399426.1 and WP_076399427.1

69. Acetyl-CoA:hexanoate-CoA transferase, EC 2.8.3.8
   Acetyl-CoA + Hexanoate (n-C6:0) -> Acetate + Hexanoyl-CoA (n-C6:0CoA)  (cytosol)
   Genes: WP_076399426.1 and WP_076399427.1

70. Phosphoglycolate phosphatase, EC 3.1.3.18
   2-Phosphoglycolate + H2O -> Glycolate + Phosphate  (cytosol)
   Genes: WP_076401069.1

71. Phosphomannomutase, EC 5.4.2.8
   D-Mannose 1-phosphate <-> D-Mannose 6-phosphate  (cytosol)
   Genes: WP_084194574.1

72. Mannose 6-phosphate phosphatase
   H2O + D-Mannose 6-phosphate -> D-Mannose + Phosphate  (cytosol)
   Genes: WP_076398797.1

73. Hexokinase (D-mannose:ATP), EC 2.7.1.7
   ATP + D-Mannose -> ADP + H+ + D-Mannose 6-phosphate  (cytosol)

74. Phenylpropanoate Dioxygenase, EC 1.14.12.19
   H+ + Nicotinamide adenine dinucleotide - reduced + O2 + Phenylpropanoate -> Cis-3-(3-carboxyethyl)-3,5-cyclohexadiene-1,2-diol + Nicotinamide adenine dinucleotide  (cytosol)
   Genes: WP_076400959.1 and WP_076400962.1 and WP_076400963.1 and WP_076401293.1

75. 2,3-dihydroxyphenylpropionate dehydrogenase, EC 1.3.1.87
   Cis-3-(3-carboxyethyl)-3,5-cyclohexadiene-1,2-diol + Nicotinamide adenine dinucleotide -> 3-(2,3-Dihydroxyphenyl)propanoate + H+ + Nicotinamide adenine dinucleotide - reduced  (cytosol)
   Genes: WP_076400961.1

76. 2,3-dihydroxypheylpropionate 1,2-dioxygenase, EC 1.13.11.16
   3-(2,3-Dihydroxyphenyl)propanoate + O2 -> H+ + 2-Hydroxy-6-oxonona-2,4-diene-1,9-dioate  (cytosol)
   Genes: WP_076399302.1

77. 2-hydroxy-6-ketonona-2,4-dienedioic acid hydrolase, EC 3.7.1.14
   H2O + 2-Hydroxy-6-oxonona-2,4-diene-1,9-dioate -> H+ + 2-Oxopent-4-enoate + Succinate  (cytosol)
   Genes: WP_076399311.1

78. Taurine dioxygenase, EC 1.14.11.17
   2-Oxoglutarate + O2 + Taurine -> Aminoacetaldehyde + CO2 + H+ + Sulfite + Succinate  (cytosol)
   Genes: WP_076397916.1

79. UDPglucose 4-epimerase, EC 5.1.3.2
   UDPglucose <-> UDPgalactose  (cytosol)
   Genes: WP_076399166.1 or WP_076399355.1 or WP_076400205.1 or WP_076400608.1 or WP_076401463.1

80. L-xylulokinase, EC 2.7.1.53
   ATP + L-Xylulose -> ADP + H+ + L-Xylulose 5-phosphate  (cytosol)

81. L-xylulose 5-phosphate 3-epimerase, EC 5.1.3.22
   L-Xylulose 5-phosphate -> L-Ribulose 5-phosphate  (cytosol)

82. L-ribulose-phosphate 4-epimerase, EC 5.1.3.4
   L-Ribulose 5-phosphate <-> D-Xylulose 5-phosphate  (cytosol)
   Genes: WP_076401383.1

83. Amylomaltase (maltotriose), EC 2.4.1.25
   Maltose + Maltotriose -> D-Glucose + Maltotetraose  (cytosol)
   Genes: WP_084194466.1

84. Amylomaltase (maltotetraose), EC 2.4.1.25
   Maltose + Maltotetraose -> D-Glucose + Maltopentaose  (cytosol)
   Genes: WP_084194466.1

85. Amylomaltase (maltopentaose), EC 2.4.1.25
   Maltose + Maltopentaose -> D-Glucose + Maltohexaose  (cytosol)
   Genes: WP_084194466.1

86. Amylomaltase (maltohexaose), EC 2.4.1.25
   Maltose + Maltohexaose -> D-Glucose + Maltoheptaose  (cytosol)
   Genes: WP_084194466.1

87. Maltodextrin phosphorylase (maltoheptaose), EC 2.4.1.1
   Maltoheptaose + Phosphate <-> D-Glucose 1-phosphate + Maltohexaose  (cytosol)

88. Maltodextrin phosphorylase (maltohexaose), EC 2.4.1.1
   Maltohexaose + Phosphate <-> D-Glucose 1-phosphate + Maltopentaose  (cytosol)

89. Maltooligosyltrehalose synthase (maltopentaose)
   Maltopentaose -> Maltotriosyltrehalose  (cytosol)

90. Maltooligosyltrehalose trehalohydrolase (maltotriosyltrehalose)
   H2O + Maltotriosyltrehalose -> Maltotriose + Trehalose  (cytosol)

91. Maltose trehalose isomerase, EC 5.4.99.16
   Trehalose <-> Maltose  (cytosol)
   Genes: WP_076399993.1

92. Gamma-glutamyl-gamma aminobutyric acid dehydrogenase, EC 1.2.1.-
   Gamma-glutamyl-gamma-butyraldehyde + H2O + Nicotinamide adenine dinucleotide phosphate <-> Gamma-glutamyl-gamma aminobutyric acid + 2 H+ + Nicotinamide adenine dinucleotide phosphate - reduced  (cytosol)
   Genes: WP_076400896.1

93. Gamma-glutamyl-gamma-aminobutyric acid hydrolase, EC 3.5.1.94
   Gamma-glutamyl-gamma aminobutyric acid + H2O -> 4-Aminobutanoate + L-Glutamate  (cytosol)
   Genes: WP_076402157.1

94. Gamma glutamyl putrescine synthase, EC 6.3.1.11
   ATP + L-Glutamate + Putrescine -> ADP + Gamma-glutamyl-putrescine + H+ + Phosphate  (cytosol)
   Genes: WP_076399659.1

95. Gamma glutamyl putrescine oxidase
   Gamma-glutamyl-putrescine + H2O + O2 -> Gamma-glutamyl-gamma-butyraldehyde + Hydrogen peroxide + Ammonium  (cytosol)
   Genes: WP_076401985.1

Genes: WP_076398279.1, WP_076400986.1, WP_076402182.1, WP_076400733.1, WP_084194673.1, WP_076401277.1, WP_076399426.1, WP_076399427.1, WP_076399184.1, WP_076399681.1, WP_076399683.1, WP_076401122.1, WP_076398009.1, WP_076400481.1, WP_076400666.1, WP_076400896.1, WP_076400949.1, WP_076401914.1, WP_076402168.1, WP_076400877.1, WP_084194466.1, WP_076401854.1, WP_076400938.1, WP_076398419.1, WP_076398669.1, WP_076399695.1, WP_076399763.1, WP_076400701.1, WP_076401007.1, WP_076401195.1, WP_076401486.1, WP_084194803.1, WP_084194832.1, WP_084194862.1, WP_084194887.1, WP_084195005.1, WP_076400883.1, WP_076398612.1, WP_076399675.1, WP_076399302.1, WP_076400985.1, WP_076400961.1, WP_076401152.1, WP_076401162.1, WP_084194704.1, WP_076402157.1, WP_076401985.1, WP_076399659.1, WP_076400881.1, WP_076400386.1, WP_076401020.1, WP_076399311.1, WP_076400967.1, WP_076400362.1, WP_076398486.1, WP_076399336.1, WP_076400897.1, WP_076401130.1, WP_084194518.1, WP_076400728.1, WP_076401316.1, WP_076400972.1, WP_076401295.1, WP_076398852.1, WP_076400970.1, WP_076398267.1, WP_076398457.1, WP_076399316.1, WP_084194912.1, WP_076398649.1, WP_076398650.1, WP_076398797.1, WP_076399993.1, WP_076401294.1, WP_076400870.1, WP_076400872.1, WP_076400712.1, WP_076400853.1, WP_076400951.1, WP_076398195.1, WP_076398644.1, WP_076401069.1, WP_084194574.1, WP_076398692.1, WP_076400688.1, WP_076398858.1, WP_076400959.1, WP_076400962.1, WP_076400963.1, WP_076401293.1, WP_076401383.1, WP_076400876.1, WP_076397916.1, WP_076399447.1, WP_076399166.1, WP_076399355.1, WP_076400205.1, WP_076400608.1, WP_076401463.1

Subsystem: Alternate Carbon Metabolism